A KEGG organism pathway
Organism: Candidatus Pseudomonas adelgestsugas (Prokaryotes > Bacteria > other Gammaproteobacteria > Pseudomonas)
Derived from the reference map by orthology, which does not show that the pathway is active here.

[Reaction sequence 1 (genes listed for only part of it)]
1. D-Glyceraldehyde 3-phosphate + Pyruvate <=> 1-Deoxy-D-xylulose 5-phosphate. Pyruvate + D-Glyceraldehyde 3-phosphate <=> 1-Deoxy-D-xylulose 5-phosphate + CO2 (R05636, EC 2.2.1.7). Catalysed by 1-deoxy-D-xylulose-5-phosphate synthase: dxs (C3B55_00316).
2. 1-Deoxy-D-xylulose 5-phosphate => 2-C-Methyl-D-erythritol 4-phosphate. 2-C-Methyl-D-erythritol 4-phosphate + NADP+ <=> 1-Deoxy-D-xylulose 5-phosphate + NADPH + H+ (R05688, EC 1.1.1.267). Catalysed by 1-deoxy-D-xylulose-5-phosphate reductoisomerase: dxr (C3B55_00765).
3. 2-C-Methyl-D-erythritol 4-phosphate => 4-(Cytidine 5'-diphospho)-2-C-methyl-D-erythritol. 2-C-Methyl-D-erythritol 4-phosphate + CTP <=> 4-(Cytidine 5'-diphospho)-2-C-methyl-D-erythritol + Diphosphate (R05633, EC 2.7.7.60). Catalysed by 2-C-methyl-D-erythritol 4-phosphate cytidylyltransferase: ispD (C3B55_00750).
4. 4-(Cytidine 5'-diphospho)-2-C-methyl-D-erythritol => 2-Phospho-4-(cytidine 5'-diphospho)-2-C-methyl-D-erythritol. 4-(Cytidine 5'-diphospho)-2-C-methyl-D-erythritol + ATP <=> 2-Phospho-4-(cytidine 5'-diphospho)-2-C-methyl-D-erythritol + ADP (R05634, EC 2.7.1.148). Catalysed by 4-diphosphocytidyl-2-C-methyl-D-erythritol kinase: ispE (C3B55_00405).
5. 2-Phospho-4-(cytidine 5'-diphospho)-2-C-methyl-D-erythritol => 2-C-Methyl-D-erythritol 2,4-cyclodiphosphate. 2-Phospho-4-(cytidine 5'-diphospho)-2-C-methyl-D-erythritol <=> 2-C-Methyl-D-erythritol 2,4-cyclodiphosphate + CMP (R05637, EC 4.6.1.12). Catalysed by 2-C-methyl-D-erythritol 2,4-cyclodiphosphate synthase: ispF (C3B55_00749).
6. 2-C-Methyl-D-erythritol 2,4-cyclodiphosphate => 1-Hydroxy-2-methyl-2-butenyl 4-diphosphate. 2-C-Methyl-D-erythritol 2,4-cyclodiphosphate + 2 Reduced ferredoxin <=> 1-Hydroxy-2-methyl-2-butenyl 4-diphosphate + H2O + 2 Oxidized ferredoxin (R08689, EC 1.17.7.1). Catalysed by (E)-4-hydroxy-3-methylbut-2-enyl-diphosphate synthase: ispG (C3B55_00954). Alternatively: 1-Hydroxy-2-methyl-2-butenyl 4-diphosphate + H2O + Oxidized flavodoxin <=> 2-C-Methyl-D-erythritol 2,4-cyclodiphosphate + Reduced flavodoxin (R10859, EC 1.17.7.3). Catalysed by (E)-4-hydroxy-3-methylbut-2-enyl-diphosphate synthase: ispG.
7. 1-Hydroxy-2-methyl-2-butenyl 4-diphosphate => Isopentenyl diphosphate. 1-Hydroxy-2-methyl-2-butenyl 4-diphosphate + 2 Reduced ferredoxin + 2 H+ <=> Isopentenyl diphosphate + 2 Oxidized ferredoxin + H2O (R05884, EC 1.17.7.4). Catalysed by 4-hydroxy-3-methylbut-2-en-1-yl diphosphate reductase: ispH (C3B55_00422).
8. Isopentenyl diphosphate <=> Dimethylallyl diphosphate. Reaction R01123. No gene is listed for this step.

[Reaction sequence 2]
1. Dimethylallyl diphosphate + Isopentenyl diphosphate => Geranyl diphosphate. Dimethylallyl diphosphate + Isopentenyl diphosphate <=> Diphosphate + Geranyl diphosphate (R01658, EC 2.5.1.1). Catalysed by geranylgeranyl diphosphate synthase, type II: ispA (C3B55_00317).
2. Geranyl diphosphate + Isopentenyl diphosphate => trans,trans-Farnesyl diphosphate. Geranyl diphosphate + Isopentenyl diphosphate <=> Diphosphate + trans,trans-Farnesyl diphosphate (R02003, EC 2.5.1.10). Catalysed by geranylgeranyl diphosphate synthase, type II: ispA.
3. trans,trans-Farnesyl diphosphate + Isopentenyl diphosphate => Geranylgeranyl diphosphate. trans,trans-Farnesyl diphosphate + Isopentenyl diphosphate <=> Diphosphate + Geranylgeranyl diphosphate (R02061, EC 2.5.1.29). Catalysed by geranylgeranyl diphosphate synthase, type II: ispA.

[Further reactions]
  trans-Anhydromevalonate 5-phosphate => Isopentenyl phosphate. trans-Anhydromevalonate 5-phosphate <=> Isopentenyl phosphate + CO2 (R12895, EC 4.1.1.126). Catalysed by flavin prenyltransferase: C3B55_00321.
  1-Hydroxy-2-methyl-2-butenyl 4-diphosphate => Dimethylallyl diphosphate. Dimethylallyl diphosphate + 2 Oxidized ferredoxin + H2O <=> 1-Hydroxy-2-methyl-2-butenyl 4-diphosphate + 2 Reduced ferredoxin + 2 H+ (R08210, EC 1.17.7.4). Catalysed by 4-hydroxy-3-methylbut-2-en-1-yl diphosphate reductase: ispH.
  trans,trans-Farnesyl diphosphate => di-trans,poly-cis-Undecaprenyl diphosphate. trans,trans-Farnesyl diphosphate + 8 Isopentenyl diphosphate <=> di-trans,poly-cis-Undecaprenyl diphosphate + 8 Diphosphate (R06447, EC 2.5.1.31). Catalysed by undecaprenyl diphosphate synthase: ispU (C3B55_00767).
  trans,trans-Farnesyl diphosphate => all-trans-Octaprenyl diphosphate. trans,trans-Farnesyl diphosphate + 5 Isopentenyl diphosphate <=> all-trans-Octaprenyl diphosphate + 5 Diphosphate (R09248, EC 2.5.1.90). Catalysed by octaprenyl-diphosphate synthase: ispB (C3B55_00985).

This pathway is Terpenoid backbone biosynthesis - Candidatus Pseudomonas adelgestsugas.
KEGG pathway pade00900
Class: Metabolism > Metabolism of terpenoids and polyketides
